Organism: Hibiscus syriacus. Proteins placed by automatic annotation (unreviewed entries).

Sub-pathway: D-ribose 5-phosphate from beta-D-ribopyranose
Step 2 of 2: ribokinase (EC 2.7.1.15). Genes: F3Y22_tig00112968pilonHSYRG00034 (A0A6A2X8E2), F3Y22_tig00111008pilonHSYRG00329 (A0A6A2Z8W3)
  D-ribose + ATP = D-ribose 5-phosphate + ADP + H(+) [RHEA:13697]

Pathway: D-ribose degradation (carbohydrate metabolism) in Hibiscus syriacus.
